PpGpp biosynthesis in Ornithinimicrobium pratense

Class: Purine metabolism. Proteins placed by automatic annotation (unreviewed entries).

Sub-pathway: ppGpp from GTP
Step 1 of 2: GTP diphosphokinase (EC 2.7.6.5). Genes: FY030_07395 (A0A5J6V5H2)
  GTP + ATP = guanosine 3'-diphosphate 5'-triphosphate + AMP [RHEA:22088]
